Protein modification > glycosylation > N-linked glycosylation > complex N-glycan maturation > class-II glucosidase II heterodimer > subunit alpha
Fragaria vesca, MapMan bin assignment (PLAZA 5.0)

Identifier: 18.1.1.6.2.1
Parent bin: Protein modification > glycosylation > N-linked glycosylation > complex N-glycan maturation > class-II glucosidase II heterodimer

Genes assigned to this bin (1):
- FvH4_1g25070
